# Protein modification > targeting peptide maturation > mitochondrion > preprotein processing peptidase (ICP55)

Organism: Triticum dicoccoides
Source: MapMan bin assignment (PLAZA 5.0)

Genes assigned to this bin (9):
- LOC119300000 (intermediate cleaving peptidase 55, mitochondrial-like)
- LOC119303241 (xaa-Pro dipeptidase-like)
- LOC119307800 (intermediate cleaving peptidase 55, mitochondrial-like)
- TRIDC1AG015650
- TRIDC2BG007200
- TRIDC2BG007250
- TRIDC5AG030710
- TRIDC6AG028260
- TRIDC6BG033730

Identifier: 18.11.2.3
Parent bin: Protein modification > targeting peptide maturation > mitochondrion
